Organism: Carboxydothermus hydrogenoformans Z-2901. Proteins placed by automatic annotation (unreviewed entries).

Member: UDP-N-acetylmuramoyl-L-alanyl-D-glutamate--2,6-diaminopimelate ligase (EC 6.3.2.13). Genes: murE (CHY_2074, Q3AAE1)
  UDP-N-acetyl-alpha-D-muramoyl-L-alanyl-D-glutamate + meso-2,6-diaminopimelate + ATP = UDP-N-acetyl-alpha-D-muramoyl-L-alanyl-gamma-D-glutamyl-meso-2,6-diaminopimelate + ADP + phosphate + H(+) [RHEA:23676]
Member: peptidoglycan glycosyltransferase (EC 2.4.99.28). Genes: CHY_1635 (Q3ABM7), CHY_1563 (Q3ABU2), rodA (CHY_0358, Q3AF63)
  [GlcNAc-(1->4)-Mur2Ac(oyl-L-Ala-gamma-D-Glu-L-Lys-D-Ala-D-Ala)](n)-di-trans,octa-cis-undecaprenyl diphosphate + beta-D-GlcNAc-(1->4)-Mur2Ac(oyl-L-Ala-gamma-D-Glu-L-Lys-D-Ala-D-Ala)-di-trans,octa-cis-undecaprenyl diphosphate = [GlcNAc-(1->4)-Mur2Ac(oyl-L-Ala-gamma-D-Glu-L-Lys-D-Ala-D-Ala)](n+1)-di-trans,octa-cis-undecaprenyl diphosphate + di-trans,octa-cis-undecaprenyl diphosphate + H(+) [RHEA:23708]
Member: UDP-N-acetylmuramoyl-tripeptide--D-alanyl-D-alanine ligase (EC 6.3.2.10). Genes: murF (CHY_2073, Q3AAE2)
  D-alanyl-D-alanine + UDP-N-acetyl-alpha-D-muramoyl-L-alanyl-gamma-D-glutamyl-meso-2,6-diaminopimelate + ATP = UDP-N-acetyl-alpha-D-muramoyl-L-alanyl-gamma-D-glutamyl-meso-2,6-diaminopimeloyl-D-alanyl-D-alanine + ADP + phosphate + H(+) [RHEA:28374]
Member: lipid II isoglutaminyl synthase (glutamine-hydrolyzing) (EC 6.3.5.13); glutaminase (EC 3.5.1.2). Genes: gatD (CHY_0247, Q3AFG5)
  beta-D-GlcNAc-(1->4)-Mur2Ac(oyl-L-Ala-gamma-D-Glu-L-Lys-D-Ala-D-Ala)-di-trans,octa-cis-undecaprenyl diphosphate + L-glutamine + ATP + H2O = beta-D-GlcNAc-(1->4)-Mur2Ac(oyl-L-Ala-D-isoglutaminyl-L-Lys-D-Ala-D-Ala)-di-trans,octa-cis-undecaprenyl diphosphate + L-glutamate + ADP + phosphate + H(+) [RHEA:57928]
  L-glutamine + H2O = L-glutamate + NH4(+) [RHEA:15889]
Member: lipid II isoglutaminyl synthase (glutamine-hydrolyzing) (EC 6.3.5.13). Genes: murT (CHY_0246, Q3AFG6)
  beta-D-GlcNAc-(1->4)-Mur2Ac(oyl-L-Ala-gamma-D-Glu-L-Lys-D-Ala-D-Ala)-di-trans,octa-cis-undecaprenyl diphosphate + L-glutamine + ATP + H2O = beta-D-GlcNAc-(1->4)-Mur2Ac(oyl-L-Ala-D-isoglutaminyl-L-Lys-D-Ala-D-Ala)-di-trans,octa-cis-undecaprenyl diphosphate + L-glutamate + ADP + phosphate + H(+) [RHEA:57928]
  beta-D-GlcNAc-(1->4)-Mur2Ac(oyl-L-Ala-gamma-D-Glu-L-Lys-D-Ala-D-Ala)-di-trans,octa-cis-undecaprenyl diphosphate + ATP = beta-D-GlcNAc-(1->4)-Mur2Ac(oyl-L-Ala-gamma-D-O-P-Glu-L-Lys-D-Ala-D-Ala)-di-trans,octa-cis-undecaprenyl diphosphate + ADP [RHEA:59488]
  beta-D-GlcNAc-(1->4)-Mur2Ac(oyl-L-Ala-gamma-D-O-P-Glu-L-Lys-D-Ala-D-Ala)-di-trans,octa-cis-undecaprenyl diphosphate + NH4(+) = beta-D-GlcNAc-(1->4)-Mur2Ac(oyl-L-Ala-D-isoglutaminyl-L-Lys-D-Ala-D-Ala)-di-trans,octa-cis-undecaprenyl diphosphate + phosphate + H(+) [RHEA:57932]
Other members. Genes: amj (CHY_2196, Q3AA25), CHY_2101 (Q3AAB4), CHY_1962 (Q3AAQ3), mviN2 (CHY_0546, Q3AEN0), mviN1 (CHY_0409, Q3AF14), CHY_0304 (Q3AFB0), CHY_0187 (Q3AFM5)

Pathway: peptidoglycan biosynthesis (cell wall biogenesis) in Carboxydothermus hydrogenoformans Z-2901.
